Amino acid metabolism > degradation > arginine > urease accessory protein activities
Cucumis sativus L., MapMan bin assignment (PLAZA 5.0)

Identifier: 4.2.1.3
Parent bin: Amino acid metabolism > degradation > arginine
Child terms with annotated genes: Amino acid metabolism > degradation > arginine > urease accessory protein activities > urease accessory protein (ureD) (1); Amino acid metabolism > degradation > arginine > urease accessory protein activities > urease accessory protein (ureF) (1); Amino acid metabolism > degradation > arginine > urease accessory protein activities > urease accessory protein (ureG) (1)

Amino acid metabolism > degradation > arginine > urease accessory protein activities > urease accessory protein (ureD) (1):
- CsaV3_6G052870

Amino acid metabolism > degradation > arginine > urease accessory protein activities > urease accessory protein (ureF) (1):
- CsaV3_2G007030

Amino acid metabolism > degradation > arginine > urease accessory protein activities > urease accessory protein (ureG) (1):
- CsaV3_1G032590
